XMP biosynthesis via de novo pathway in Streptomyces phaeolivaceus

Class: Purine metabolism. Proteins placed by automatic annotation (unreviewed entries).

Sub-pathway: XMP from IMP
Step 1 of 1: IMP dehydrogenase (EC 1.1.1.205). Genes: guaB (F9278_31025, A0A5P8KA25)
  IMP + NAD(+) + H2O = XMP + NADH + H(+) [RHEA:11708]
